Pathway: Nicotinate and nicotinamide metabolism - Porphyromonas somerae
KEGG pathway psoe00760
Organism: Porphyromonas somerae (Prokaryotes > Bacteria > Bacteroidota > Porphyromonas)
Derived from the reference map by orthology, which does not show that the pathway is active here.
Class: Metabolism > Metabolism of cofactors and vitamins

[NAD biosynthesis, aspartate => quinolinate => NAD (module M00115, partly present)]
Step 1: L-Aspartate => Iminoaspartate. L-Aspartate + Oxygen <=> Iminoaspartate + Hydrogen peroxide (R00481, EC 1.4.3.16). Catalysed by L-aspartate oxidase: nadB (CE91St14_19770).
Step 2: Iminoaspartate => Quinolinate. Quinolinate + 2 H2O + Orthophosphate <=> Iminoaspartate + Glycerone phosphate (R04292, EC 2.5.1.72). Catalysed by quinolinate synthase: nadA (CE91St14_19750).
Step 3: Quinolinate => Nicotinate D-ribonucleotide. Nicotinate D-ribonucleotide + Diphosphate + CO2 <=> Quinolinate + 5-Phospho-alpha-D-ribose 1-diphosphate (R03348, EC 2.4.2.19). Catalysed by nicotinate-nucleotide pyrophosphorylase (carboxylating): CE91St14_19760.
Step 4: Nicotinate D-ribonucleotide <=> Deamino-NAD+. Reaction R03005. No gene is listed for this step.
Step 5: Deamino-NAD+ => NAD+. ATP + Deamino-NAD+ + L-Glutamine + H2O <=> AMP + Diphosphate + NAD+ + L-Glutamate (R00257, EC 6.3.5.1). Catalysed by NAD+ synthase (glutamine-hydrolysing): nadE (CE91St14_04800).

[Further reactions]
* Nicotinate D-ribonucleotide <=> Nicotinate. Nicotinate D-ribonucleotide + Diphosphate + ADP + Orthophosphate <=> Nicotinate + 5-Phospho-alpha-D-ribose 1-diphosphate + ATP + H2O + H+ (R01724, EC 6.3.4.21). Catalysed by nicotinate phosphoribosyltransferase: CE91St14_04020.
* Nicotinate D-ribonucleotide => Nicotinate D-ribonucleoside. Nicotinate D-ribonucleotide + H2O <=> Nicotinate D-ribonucleoside + Orthophosphate (R03346, EC 3.1.3.5). Catalysed by 5'/3'-nucleotidase: surE (CE91St14_11110).
* Nicotinate D-ribonucleoside <=> Nicotinate. Nicotinate D-ribonucleoside + Orthophosphate <=> Nicotinate + alpha-D-Ribose 1-phosphate + H+ (R02295, EC 2.4.2.1). Catalysed by purine-nucleoside phosphorylase: CE91St14_19370.
* Nicotinamide => Nicotinate. Nicotinamide + H2O <=> Nicotinate + Ammonia (R01268, EC 3.5.1.19). Catalysed by nicotinamidase/pyrazinamidase: pncA (CE91St14_14280).
* NAD+ => NADP+. ATP + NAD+ <=> ADP + NADP+ (R00104, EC 2.7.1.23). Catalysed by NAD+ kinase: CE91St14_12910.
* NAD+ => Nicotinamide. NAD+ + Histone N6-acetyl-L-lysine + H2O <=> Nicotinamide + Histone-L-lysine + O-Acetyl-ADP-ribose + H+ (R10633, EC 2.3.1.286). Catalysed by NAD-dependent protein deacetylase/lipoamidase: cobB (CE91St14_12530).
* NAD+ => Nicotinamide. NAD+ + Protein N6-acetyl-L-lysine + H2O <=> Nicotinamide + Protein lysine + O-Acetyl-ADP-ribose + H+ (R10634, EC 2.3.1.286). Catalysed by NAD-dependent protein deacetylase/lipoamidase: cobB.
* NAD+ <=> NADP+. NADPH + NAD+ + H+ <=> NADP+ + NADH + H+ (R13176, EC 7.1.1.1). Catalysed by proton-translocating NAD(P)+ transhydrogenase subunit alpha: pntaA (CE91St14_10250); proton-translocating NAD(P)+ transhydrogenase subunit beta: pntB (CE91St14_10270).
* Nicotinamide D-ribonucleotide => Nicotinate D-ribonucleotide. Nicotinamide D-ribonucleotide + H2O <=> Nicotinate D-ribonucleotide + Ammonia (R02322, EC 3.5.1.42). Catalysed by nicotinamide-nucleotide amidase: CE91St14_18380.
* Nicotinamide D-ribonucleotide => Nicotinamide-beta-riboside. Nicotinamide D-ribonucleotide + H2O <=> Nicotinamide-beta-riboside + Orthophosphate (R02323, EC 3.1.3.5). Catalysed by 5'/3'-nucleotidase: surE.
* Nicotinamide-beta-riboside <=> Nicotinamide. Nicotinamide-beta-riboside + Orthophosphate <=> Nicotinamide + alpha-D-Ribose 1-phosphate (R02294, EC 2.4.2.1). Catalysed by purine-nucleoside phosphorylase: CE91St14_19370.
